MapMan bin: Protein biosynthesis > ribosome biogenesis > large ribosomal subunit (LSU) > LSU proteome > component RPL28
Species: Asparagus officinalis
Database: MapMan bin assignment (PLAZA 5.0)
Identifier: 17.1.2.1.29
Parent bin: Protein biosynthesis > ribosome biogenesis > large ribosomal subunit (LSU) > LSU proteome

Genes assigned to this bin (2):
- evm.TU.AsparagusV1_01.312.V1.1
- evm.TU.AsparagusV1_05.3568.V1.1
